MapMan bin: Protein biosynthesis > organelle machinery
Species: Lolium perenne
Database: MapMan bin assignment (PLAZA 5.0)
Identifier: 17.7
Parent bin: Protein biosynthesis
Child terms with annotated genes: Protein biosynthesis > organelle machinery > mitochondrial ribosome (59); Protein biosynthesis > organelle machinery > plastidial ribosome (78); Protein biosynthesis > organelle machinery > translation initiation (8); Protein biosynthesis > organelle machinery > translation elongation (7); Protein biosynthesis > organelle machinery > translation termination (7); Protein biosynthesis > organelle machinery > peptide deformylation (2)

Protein biosynthesis > organelle machinery > mitochondrial ribosome (59):
- V3.Lp_chr1_0G15020
- V3.Lp_chr1_0G17908
- V3.Lp_chr1_0G17982
- V3.Lp_chr1_0G2704
- V3.Lp_chr1_0G3338
- V3.Lp_chr1_0G9386
- V3.Lp_chr2_0G106
- V3.Lp_chr2_0G1164
- V3.Lp_chr2_0G12962
- V3.Lp_chr2_0G12964
- V3.Lp_chr2_0G14062
- V3.Lp_chr2_0G20826
- V3.Lp_chr2_0G24016
- V3.Lp_chr2_0G3270
- V3.Lp_chr2_0G4474
- V3.Lp_chr2_0G4494
- V3.Lp_chr2_0G5384
- V3.Lp_chr2_0G7356
- V3.Lp_chr2_0G8520
- V3.Lp_chr3_0G14316
- V3.Lp_chr3_0G19042
- V3.Lp_chr3_0G19784
- V3.Lp_chr3_0G26040
- V3.Lp_chr3_0G7118
- V3.Lp_chr3_0G9748
- V3.Lp_chr3_0G9926
- V3.Lp_chr4_0G12388
- V3.Lp_chr4_0G15128
- V3.Lp_chr4_0G16214
- V3.Lp_chr4_0G18156
- V3.Lp_chr4_0G18546
- V3.Lp_chr4_0G19490
- V3.Lp_chr4_0G20344
- V3.Lp_chr4_0G2402
- V3.Lp_chr4_0G25886
- V3.Lp_chr4_0G2902
- V3.Lp_chr4_0G5950
- V3.Lp_chr4_0G6472
- V3.Lp_chr4_0G6474
- V3.Lp_chr4_0G7638
- V3.Lp_chr5_0G15844
- V3.Lp_chr5_0G2562
- V3.Lp_chr5_0G4962
- V3.Lp_chr6_0G13190
- V3.Lp_chr6_0G14720
- V3.Lp_chr6_0G16572
- V3.Lp_chr6_0G18960
- V3.Lp_chr6_0G18962
- V3.Lp_chr6_0G19136
- V3.Lp_chr6_0G2260
- V3.Lp_chr6_0G50
- V3.Lp_chr6_0G5772
- V3.Lp_chr6_0G6374
- V3.Lp_chr7_0.1G402
- V3.Lp_chr7_0.1G7786
- V3.Lp_chr7_0.1G8514
- V3.Lp_chr7_0.1G94
- V3.Lp_chr7_0.1G9604
- V3.Lp_scaffold_821G12

Protein biosynthesis > organelle machinery > plastidial ribosome (78):
- V3.Lp_chr2_0G16092
- V3.Lp_scaffold_5331G30
- V3.Lp_scaffold_891G48
- V3.Lp_chr6_0G5772
- V3.Lp_chr6_0G1478
- V3.Lp_chr4_0G17040
- V3.Lp_chr5_0G2958
- V3.Lp_chr1_0G14030
- V3.Lp_chr1_0G18748
- V3.Lp_scaffold_4680G10
- V3.Lp_chr2_0G8654
- V3.Lp_chr6_0G11848
- V3.Lp_chr7_0.1G11936
- V3.Lp_chr7_0.1G1208
- V3.Lp_scaffold_891G18
- V3.Lp_chr4_0G27548
- V3.Lp_scaffold_5331G42
- V3.Lp_chr4_0G2284
- V3.Lp_chr7_0.1G1246
- V3.Lp_scaffold_5331G10
- V3.Lp_chr4_0G1180
- V3.Lp_chr4_0G462
- V3.Lp_chr2_0G14548
- V3.Lp_chr4_0G27622
- V3.Lp_scaffold_4807G18
- V3.Lp_chr6_0G20324
- V3.Lp_chr4_0G21692
- V3.Lp_chr6_0G19136
- V3.Lp_chr3_0G14766
- V3.Lp_scaffold_4559G22
- V3.Lp_chr1_0G13152
- V3.Lp_scaffold_4680G8
- V3.Lp_scaffold_604G48
- V3.Lp_chr4_0G10344
- V3.Lp_scaffold_5331G40
- V3.Lp_chr5_0G17232
- V3.Lp_chr1_0G6528
- V3.Lp_chr6_0G16352
- V3.Lp_chr3_0G34
- V3.Lp_scaffold_4807G4
- V3.Lp_chr7_0.1G1198
- V3.Lp_chr7_0.1G11100
- V3.Lp_chr2_0G14046
- V3.Lp_scaffold_4807G36
- V3.Lp_chr7_0.1G1226
- V3.Lp_chr3_0G24
- V3.Lp_chr4_0G22664
- V3.Lp_chr2_0G3748
- V3.Lp_chr4_0G24526
- V3.Lp_chr7_0.1G1264
- V3.Lp_scaffold_891G40
- V3.Lp_chr7_0.1G8384
- V3.Lp_chr4_0G4214
- V3.Lp_chr7_0.1G1260
- V3.Lp_chr4_0G8166
- V3.Lp_chr3_0G12574
- V3.Lp_chr7_0.1G3756
- V3.Lp_chr5_0G2948
- V3.Lp_chr5_0G12312
- V3.Lp_scaffold_4559G6
- V3.Lp_chr4_0G4736
- V3.Lp_chr3_0G17206
- V3.Lp_chr3_0G5706
- V3.Lp_chr7_0.1G1258
- V3.Lp_chr4_0G29628
- V3.Lp_scaffold_1713G2
- V3.Lp_chr7_0.1G1200
- V3.Lp_chr5_0G17220
- V3.Lp_chr4_0G2858
- V3.Lp_chr7_0.1G9660
- V3.Lp_chr7_0.1G8162
- V3.Lp_chr7_0.1G9600
- V3.Lp_chr1_0G13318
- V3.Lp_chr3_0G10780
- V3.Lp_chr6_0G12702
- V3.Lp_chr1_0G16386
- V3.Lp_chr7_0.1G1184
- V3.Lp_chr4_0G19490

Protein biosynthesis > organelle machinery > translation initiation (8):
- V3.Lp_chr3_0G5850
- V3.Lp_chr7_0.1G6198
- V3.Lp_chr4_0G6124
- V3.Lp_chr7_0.1G6998
- V3.Lp_chr5_0G16346
- V3.Lp_chr6_0G18394
- V3.Lp_chr6_0G4964
- V3.Lp_chr3_0G14986

Protein biosynthesis > organelle machinery > translation elongation (7):
- V3.Lp_chr5_0G4690
- V3.Lp_chr2_0G18464
- V3.Lp_chr6_0G10928
- V3.Lp_chr7_0.1G8354
- V3.Lp_chr4_0G12652
- V3.Lp_chr7_0.1G8640
- V3.Lp_chr4_0G838

Protein biosynthesis > organelle machinery > translation termination (7):
V3.Lp_chr6_0G20462 V3.Lp_chr2_0G17294 V3.Lp_chr2_0G6410 V3.Lp_chr1_0G13554 V3.Lp_chr2_0G7264 V3.Lp_chr4_0G22014 V3.Lp_chr4_0G14094

Protein biosynthesis > organelle machinery > peptide deformylation (2):
V3.Lp_chr3_0G12322, V3.Lp_chr3_0G13650
